Monobactam biosynthesis - Algoriphagus sp. NBT04N3
KEGG pathway algo00261
Organism: Algoriphagus sp. NBT04N3 (Prokaryotes > Bacteria > Bacteroidota > Algoriphagus)
The steps and any description are KEGG's general ones. This genome's genes are matched to them by orthology.
Class: Metabolism > Biosynthesis of other secondary metabolites

Monobactams are beta-lactam antibiotics containing a monocyclic beta-lactam nucleus, which is structurally different from penicillin and cephalosporin core structures with another fused ring. This diagram shows biosynthesis of nocardicin A, a naturally occurring monobactam, via the pentapeptide formed by condensation of L-4-hydroxyphenylglycine (L-pHPG), L-arginine and L-serine. Other naturally occurring monobactams are also shown but the biosynthetic pathway is not yet fully characterized. Sulfazecin and other 3-aminomonobactamic acid derivatives are derived from serine or threonine, and tabtoxinine-beta-lactam is a phytotoxin. Aztreonam, a synthetic monobactam originally isolated as SQ 26,180 from Chromobacterium violaceum, is the first clinically used monobactam.

Reactions
L-Aspartate => 4-Phospho-L-aspartate. ATP + L-Aspartate <=> ADP + 4-Phospho-L-aspartate (R00480, EC 2.7.2.4). Catalysed by aspartate kinase: GYM62_18340, GYM62_20510; bifunctional aspartokinase / homoserine dehydrogenase 1: thrA (GYM62_20440).
Sulfate => Adenylyl sulfate. ATP + Sulfate <=> Diphosphate + Adenylyl sulfate (R00529, EC 2.7.7.4). Catalysed by sulfate adenylyltransferase subunit 1: GYM62_19560; sulfate adenylyltransferase subunit 2: cysD (GYM62_19555).
Pyruvate + L-Aspartate 4-semialdehyde => (2S,4S)-4-Hydroxy-2,3,4,5-tetrahydrodipicolinate. L-Aspartate 4-semialdehyde + Pyruvate <=> (2S,4S)-4-Hydroxy-2,3,4,5-tetrahydrodipicolinate + H2O (R10147, EC 4.3.3.7). Catalysed by 4-hydroxy-tetrahydrodipicolinate synthase: GYM62_10055.
(2S,4S)-4-Hydroxy-2,3,4,5-tetrahydrodipicolinate => 2,3,4,5-Tetrahydrodipicolinate. 2,3,4,5-Tetrahydrodipicolinate + NAD+ + H2O <=> (2S,4S)-4-Hydroxy-2,3,4,5-tetrahydrodipicolinate + NADH + H+ (R04198, EC 1.17.1.8). Catalysed by 4-hydroxy-tetrahydrodipicolinate reductase: dapB (GYM62_01750).
(2S,4S)-4-Hydroxy-2,3,4,5-tetrahydrodipicolinate => 2,3,4,5-Tetrahydrodipicolinate. 2,3,4,5-Tetrahydrodipicolinate + NADP+ + H2O <=> (2S,4S)-4-Hydroxy-2,3,4,5-tetrahydrodipicolinate + NADPH + H+ (R04199, EC 1.17.1.8). Catalysed by 4-hydroxy-tetrahydrodipicolinate reductase: dapB.

Other genes on the map
GYM62_15280: aspartate-semialdehyde dehydrogenase [K00133; EC 1.2.1.11]
